Glutathione metabolism in Agreia sp. Leaf335
Subsystem of Agreia_sp__Leaf335_SEED_model (roschlec/phdproject), a genome-scale metabolic model of Agreia sp. Leaf335. It holds 3 reactions and 9 genes.
The model file names no subsystems; reactions are grouped by the subsystem or pathway that their identifiers have in BiGG, VMH, KEGG or MetaCyc, so a group may be only a fragment of its pathway.

- H2O + GSH <=> L-Glutamate + Cys-Gly in the cytosol_0. glutathione gamma glutamylaminopeptidase (EC 2.3.2.2, 3.4.19.13), encoded by fig|1736340.4.peg.3226.
- H2O + Cys-Gly <=> Glycine + L-Cysteine in the cytosol_0. L cysteinylglycine dipeptidase (EC 3.4.11.1, 3.4.11.2, 3.4.11.23), encoded by (fig|1736340.4.peg.2580 or fig|1736340.4.peg.933 or fig|1736340.4.peg.2680) or fig|1736340.4.peg.1446 or fig|1736340.4.peg.1024.
- 2 GSH + H2S2O3 <=> H+ + Sulfite + Oxidized glutathione + H2S in the cytosol_0. Thiosulfate:thiol sulfurtransferase (EC 2.8.1.3), encoded by fig|1736340.4.peg.22 or fig|1736340.4.peg.3252 or fig|1736340.4.peg.972.

Genes: fig|1736340.4.peg.2580, fig|1736340.4.peg.933, fig|1736340.4.peg.2680, fig|1736340.4.peg.1446, fig|1736340.4.peg.1024, fig|1736340.4.peg.3226, fig|1736340.4.peg.22, fig|1736340.4.peg.3252, fig|1736340.4.peg.972